Organism: Mus musculus
Source: MouseCyc (gene list; steps from MetaCyc)
The source copy stores no step order; order and directions below are inferred from shared metabolites.

Steps:
1. 2-amino-3-carboxymuconate-6-semialdehyde => 2-aminomuconate semialdehyde + CO2 (EC 4.1.1.45)
2. 2-aminomuconate semialdehyde + NAD+ + H2O => 2 H+ + (2Z,4E)-2-aminomuconate + NADH (EC 1.2.1.32)
3. H2O + (2Z,4E)-2-aminomuconate <=> (3E)-2-oxohex-3-enedioate + ammonium (EC 3.5.99.5)
4. (2Z,4E)-2-aminomuconate + 2 H2O + NADH <=> ammonium hydroxide + 2-oxoadipate + NAD+ (EC 1.1.1)
5. 2-oxoadipate + NAD+ + coenzyme A => CO2 + NADH + glutaryl-CoA (EC 1.2.1)

Genes (2): Acmsd, Ogdh

The pathway described above is: 2-amino-3-carboxymuconate semialdehyde degradation to glutaryl-CoA

Identifier: PWY-5652
Pathway class: Carboxylic Acid Degradation
Part of: L-tryptophan degradation XI (mammalian, via kynurenine)
Expected taxonomic range: Fungi; Metazoa
